Threonine biosynthesis in Litorilituus sediminis JCM 17549

Genome GCF_004295665.1 (Gammaproteobacteria); 3 of 3 orthologous groups present.

- ThrB, Homoserine kinase (COG0083; EC 2.7.1.39): EMK97_RS08410 (WP_246028915.1, 337 aa)
- SrkA, Homoserine kinase (COG2334; EC 2.7.1.39): EMK97_RS10180 (WP_130601822.1, 772 aa), EMK97_RS13650 (WP_130603080.1, 325 aa), EMK97_RS14005 (WP_130603202.1, 326 aa), EMK97_RS15535 (WP_130603703.1, 367 aa)
- ThrC, Threonine synthase (COG0498; EC 4.2.3.1): EMK97_RS08405 (WP_130601192.1, 438 aa)
